Organism: Aegilops tauschii
Source: MapMan bin assignment (PLAZA 5.0)

Genes assigned to this bin (2):
- AET7Gv21020100
- AET7Gv21333000

MapMan bin: Coenzyme metabolism > tetrahydrofolate metabolism > p-aminobenzoate biosynthesis > aminodeoxychorismate synthase
Identifier: 7.5.1.1
Parent bin: Coenzyme metabolism > tetrahydrofolate metabolism > p-aminobenzoate biosynthesis
